Isopentenyl diphosphate biosynthesis via mevalonate pathway in Opisthocomus hoazin

Class: Isoprenoid biosynthesis. Proteins placed by automatic annotation (unreviewed entries).

Sub-pathway: isopentenyl diphosphate from (R)-mevalonate
Step 1 of 3: mevalonate kinase (EC 2.7.1.36). Genes: N306_13658 (A0A091W1C2)
  (R)-mevalonate + ATP = (R)-5-phosphomevalonate + ADP + H(+) [RHEA:17065]
